Plant reproduction > seed maturation > transcription factor (LEC)
Cucumis sativus, MapMan bin assignment (MapMan store resource 536)

Identifier: 28.6.2
Parent bin: Plant reproduction > seed maturation

Genes assigned to this bin (4):
- csav3_3g004260
- csav3_3g004270
- csav3_3g004280
- csav3_3g004250
